# Chromatin organisation > nucleosome remodeling > CHD chromatin remodeling activities > CHD1-type chromatin remodeling factor (CHR5)

Organism: Tarenaya hassleriana
Source: MapMan bin assignment (PLAZA 5.0)

Genes assigned to this bin (1):
- THA.LOC104826485

Identifier: 12.4.7.1
Parent bin: Chromatin organisation > nucleosome remodeling > CHD chromatin remodeling activities
